Organism: Homo sapiens

Components:
- TNFSF13 (Tumor necrosis factor ligand superfamily member 13, UniProt O75888)
- DPCD (Protein DPCD, UniProt Q9BVM2)

hu.MAP: huMAP3_03251.1
Evidence: machine learning method evidence used in automatic assertion (ECO:0008004)

Complex: Predicted complex DPCD-TNFSF13
Complex Portal accession: CPX-24660